glycine biosynthesis I

Organism: Ostreococcus lucimarinus
Source: OlucimarinusCyc enzyme list, placed on PMN pathways by enzyme name (computationally predicted pathway/genome database)

Identifier: GLYSYN-PWY
Pathway class: Glycine Biosynthesis
Linked pathways: L-serine -> L-serine biosynthesis I
Evidence in the reference record: experimental

Summary (from the reference record of this pathway):
General Background Saccharomyces cerevisiae can biosynthesize glycine via three different pathways. When the cells are grown with glucose as the carbon source, two alternative pathways operate. In one pathway L-threonine aldolase, encoded by GLY1, produces glycine from L-threonine (which is produced from the glycolytic intermediate oxaloacetate) (see glycine biosynthesis IV). In the other pathway glycine is formed from L-serine (a product of 3-phospho-D-glycerate, another glycolytic intermediate) via two serine hydroxymethyltransferases - a cytosolic enzyme (SHMT2) and a mitochondrial enzyme (SHMT1) (see glycine biosynthesis I). The two isoforms are reported to work in opposite directions, depending on the culture conditions [PMID 9398220]. When the cells are grown with a non-fermentable carbon source, such as ethanol and acetate, glycine is produced from glyoxylate, a product of the glyoxylate cycle, by the enzyme alanine--glyoxylate aminotransferase 1 (see glycine biosynthesis III). About This Pathway This single reaction pathway, catalyzed by serine hydroxymethyltransferase, is the major pathway for biosynthesis of glycine in Escherichia coli K-12, and the main source for one carbon units, which are stored in the form of 5,10-methylenetetrahydropteroyl mono-L-glutamate. In Saccharomyces cerevisiae, mitochondrial and cytoplasmic serine hydroxymethyltransferase (SHMT) isozymes are encoded by distinct nuclear genes (SHM1 and SHM2). As in Escherichia coli, SHMT is the major provider of not only glycine, but also of one-carbon units [PMID 9398220]. When yeast was grown on L-serine as the primary one-carbon source, the cytoplasmic isozyme was the main provider of glycine and one-carbon groups for purine synthesis. When grown on glycine, the mitochondrial SHMT was the predominant isozyme catalyzing the synthesis of serine from glycine and one-carbon units. However, when both serine and glycine were present, the mitochondrial SHMT made a significant contribution of one-carbon units, but not glycine, for purine synthesis [PMID 9398220].

Reactions in order:
1. L-serine + a tetrahydrofolate <=> glycine + a 5,10-methylenetetrahydrofolate + H2O (EC 2.1.2.1; GLYOHMETRANS-RXN)
   enzyme: 5,10-methylenetetrahydrofolate:glycine hydroxymethyltransferase, encoded by EUGENE.2000010260, EUGENE.0300010097, E_GWEUK.16.48.1

Genes (3): EUGENE.2000010260, EUGENE.0300010097, E_GWEUK.16.48.1
